Pantothenate and CoA biosynthesis - Streptomyces bathyalis
KEGG pathway sbat00770
Organism: Streptomyces bathyalis (Prokaryotes > Bacteria > Actinomycetota > Streptomyces)
Projected from a reference pathway through KEGG orthologs, so not all of it need apply to this organism.
Class: Metabolism > Metabolism of cofactors and vitamins

## Pantothenate biosynthesis, valine/L-aspartate => pantothenate (module M00119, complete in this genome)
Step 1: L-Valine <=> 3-Methyl-2-oxobutanoic acid. L-Valine + 2-Oxoglutarate <=> 3-Methyl-2-oxobutanoic acid + L-Glutamate (R01214, EC 2.6.1.42). Catalysed by branched-chain amino acid aminotransferase: ilvE (G4Z16_01640), G4Z16_08245, G4Z16_29190.
Step 2: 3-Methyl-2-oxobutanoic acid => 2-Dehydropantoate. 5,10-Methylenetetrahydrofolate + 3-Methyl-2-oxobutanoic acid + H2O <=> Tetrahydrofolate + 2-Dehydropantoate (R01226, EC 2.1.2.11). Catalysed by 3-methyl-2-oxobutanoate hydroxymethyltransferase: panB (G4Z16_25070).
Step 3: 2-Dehydropantoate <=> (R)-Pantoate. (R)-Pantoate + NADP+ <=> 2-Dehydropantoate + NADPH + H+ (R02472, EC 1.1.1.169). Catalysed by 2-dehydropantoate 2-reductase: G4Z16_02905, G4Z16_04305.
Step 4: New starting compound: L-Aspartate => beta-Alanine. L-Aspartate <=> beta-Alanine + CO2 (R00489, EC 4.1.1.11). Catalysed by aspartate 1-decarboxylase: G4Z16_12145.
Step 5: (R)-Pantoate + beta-Alanine => Pantothenate. ATP + (R)-Pantoate + beta-Alanine <=> AMP + Diphosphate + Pantothenate (R02473, EC 6.3.2.1). Catalysed by pantoate--beta-alanine ligase: G4Z16_13405.

## Coenzyme A biosynthesis, pantothenate => CoA (module M00120, complete in this genome)
Step 1: Pantothenate => D-4'-Phosphopantothenate. ATP + Pantothenate <=> ADP + D-4'-Phosphopantothenate (R03018, EC 2.7.1.33). Catalysed by type I pantothenate kinase: G4Z16_11930; type III pantothenate kinase: G4Z16_13390.
Step 2: D-4'-Phosphopantothenate => (R)-4'-Phosphopantothenoyl-L-cysteine. CTP + D-4'-Phosphopantothenate + L-Cysteine <=> CMP + Diphosphate + (R)-4'-Phosphopantothenoyl-L-cysteine (R04231, EC 6.3.2.5). Catalysed by phosphopantothenoylcysteine decarboxylase / phosphopantothenate---cysteine ligase: coaBC (G4Z16_29525).
Step 3: (R)-4'-Phosphopantothenoyl-L-cysteine => Pantetheine 4'-phosphate. (R)-4'-Phosphopantothenoyl-L-cysteine <=> Pantetheine 4'-phosphate + CO2 (R03269, EC 4.1.1.36). Catalysed by phosphopantothenoylcysteine decarboxylase / phosphopantothenate---cysteine ligase: coaBC.
Step 4: Pantetheine 4'-phosphate <=> Dephospho-CoA. ATP + Pantetheine 4'-phosphate <=> Diphosphate + Dephospho-CoA (R03035, EC 2.7.7.3). Catalysed by pantetheine-phosphate adenylyltransferase: coaD (G4Z16_08045).
Step 5: Dephospho-CoA => CoA. ATP + Dephospho-CoA <=> ADP + CoA (R00130, EC 2.7.1.24). Catalysed by dephospho-CoA kinase: G4Z16_26780.

## Further reactions
- 3-Aminopropanal => beta-Alanine. 3-Aminopropanal + NAD+ + H2O <=> beta-Alanine + NADH + H+ (R00904, EC 1.2.1.3). Catalysed by aldehyde dehydrogenase (NAD+): G4Z16_01515, G4Z16_11195, G4Z16_13570, G4Z16_27930.
- CoA + Apo-[acyl-carrier protein] => Acyl-carrier protein + Adenosine 3',5'-bisphosphate. CoA + Apo-[acyl-carrier protein] <=> Adenosine 3',5'-bisphosphate + Acyl-carrier protein (R01625, EC 2.7.8.7, 2.7.8.-). Catalysed by holo-[acyl-carrier protein] synthase: G4Z16_11915; 4'-phosphopantetheinyl transferase: G4Z16_04575.
- Pyruvate => (S)-2-Acetolactate. (S)-2-Acetolactate + CO2 <=> 2 Pyruvate (R00226, EC 2.2.1.6). Catalysed by acetolactate synthase I/II/III large subunit: G4Z16_01560, G4Z16_01630, G4Z16_07725, G4Z16_08340, G4Z16_09765; acetolactate synthase I/III small subunit: ilvN (G4Z16_08335).
- (S)-2-Acetolactate => (R)-2,3-Dihydroxy-3-methylbutanoate. (R)-2,3-Dihydroxy-3-methylbutanoate + NADP+ <=> (S)-2-Acetolactate + NADPH + H+ (R04439, EC 1.1.1.86). Catalysed by ketol-acid reductoisomerase: ilvC (G4Z16_08330).
- (R)-2,3-Dihydroxy-3-methylbutanoate => 3-Methyl-2-oxobutanoic acid. (R)-2,3-Dihydroxy-3-methylbutanoate <=> 3-Methyl-2-oxobutanoic acid + H2O (R04441, EC 4.2.1.9). Catalysed by dihydroxy-acid dehydratase: ilvD (G4Z16_13280), G4Z16_28470.
- 5,6-Dihydrouracil => 3-Ureidopropionate. 5,6-Dihydrouracil + H2O <=> 3-Ureidopropionate (R02269, EC 3.5.2.2). Catalysed by dihydropyrimidinase: hydA (G4Z16_04940), G4Z16_05065.
- 3-Ureidopropionate => beta-Alanine. 3-Ureidopropionate + H2O <=> beta-Alanine + CO2 + Ammonia (R00905, EC 3.5.1.6). Catalysed by beta-ureidopropionase: G4Z16_04950; beta-ureidopropionase / N-carbamoyl-L-amino-acid hydrolase: G4Z16_21320.
- Pantetheine => Pantetheine 4'-phosphate. ATP + Pantetheine <=> ADP + Pantetheine 4'-phosphate (R02971, EC 2.7.1.33). Catalysed by type I pantothenate kinase: G4Z16_11930; type III pantothenate kinase: G4Z16_13390.
- N-((R)-Pantothenoyl)-L-cysteine => (R)-4'-Phosphopantothenoyl-L-cysteine. ATP + N-((R)-Pantothenoyl)-L-cysteine <=> ADP + (R)-4'-Phosphopantothenoyl-L-cysteine (R04391, EC 2.7.1.33). Catalysed by type I pantothenate kinase: G4Z16_11930; type III pantothenate kinase: G4Z16_13390.

## Modules complete in this genome
- Valine/isoleucine biosynthesis, pyruvate => valine / 2-oxobutanoate => isoleucine (M00019)
- Pantothenate biosynthesis, valine/L-aspartate => pantothenate (M00119)
- Coenzyme A biosynthesis, pantothenate => CoA (M00120)
